# Lipid metabolism > fatty acid biosynthesis > endoplasmic reticulum-localized fatty acid elongase (FAE) system > fatty acid elongation complex > condensing enzyme activities > condensing enzyme (ELO)

Organism: Avicennia marina
Source: MapMan bin assignment (PLAZA 5.0)

Genes assigned to this bin (5):
MSTRG.15413, MSTRG.16526, MSTRG.25142, MSTRG.2933, MSTRG.3394

Identifier: 5.1.6.1.4.2
Parent bin: Lipid metabolism > fatty acid biosynthesis > endoplasmic reticulum-localized fatty acid elongase (FAE) system > fatty acid elongation complex > condensing enzyme activities
